Glycosaminoglycan biosynthesis - keratan sulfate - Phalacrocorax carbo (great cormorant)
KEGG pathway pcao00533
Organism: Phalacrocorax carbo (great cormorant) (Eukaryotes > Animals > Birds > other Neoaves)
The steps and any description are KEGG's general ones. This genome's genes are matched to them by orthology.
Class: Metabolism > Glycan biosynthesis and metabolism

## Genes
  FUT8 (104052969): LOW QUALITY PROTEIN: alpha-(1,6)-fucosyltransferase [K00717; EC 2.4.1.68]
  B4GALT1 (104052520): beta-1,4-galactosyltransferase 1 [K07966; EC 2.4.1.22, 2.4.1.90, 2.4.1.38, 2.4.1.-]
  B4GALT2 (104043976): beta-1,4-galactosyltransferase 2 [K07967; EC 2.4.1.22, 2.4.1.90, 2.4.1.38, 2.4.1.-]
  B4GALT3 (104053138): beta-1,4-galactosyltransferase 3 [K07968; EC 2.4.1.90, 2.4.1.38, 2.4.1.-]
  B3GNT2 (104044953): UDP-GlcNAc:betaGal beta-1,3-N-acetylglucosaminyltransferase 2 [K00741; EC 2.4.1.149]
  104047011: carbohydrate sulfotransferase 5-like [K09671; EC 2.8.2.-]
  B4GALT4 (104053136): beta-1,4-galactosyltransferase 4 [K07969; EC 2.4.1.90, 2.4.1.275, 2.4.1.-]
  B3GNT7 (104045129): UDP-GlcNAc:betaGal beta-1,3-N-acetylglucosaminyltransferase 7 [K09664; EC 2.4.1.-]
  CHST1 (104045922): carbohydrate sulfotransferase 1 [K01022; EC 2.8.2.21]
  CHST4 (104039756): carbohydrate sulfotransferase 4-like [K04746; EC 2.8.2.-]
  ST3GAL1 (104047352): CMP-N-acetylneuraminate-beta-galactosamide- alpha-2,3-sialyltransferase 1 [K00780; EC 2.4.3.2, 2.4.3.4]
  ST3GAL2 (104044575): CMP-N-acetylneuraminate-beta-galactosamide- alpha-2,3-sialyltransferase 2 [K03368; EC 2.4.3.2, 2.4.3.4]
